Pathway: Phosphotransferase system (PTS) - Microbacterium plantarum
KEGG pathway mpln02060
Organism: Microbacterium plantarum (Prokaryotes > Bacteria > Actinomycetota > Microbacterium)
The steps and any description are KEGG's general ones. This genome's genes are matched to them by orthology.
Only part of this genome's gene assignments is listed here.
Class: Environmental Information Processing > Membrane transport

The phosphoenolpyruvate (PEP)-dependent phosphotransferase system (PTS) is a major mechanism used by bacteria for uptake of carbohydrates, particularly hexoses, hexitols, and disaccharides, where the source of energy is from PEP. The PTS consists of two general components, enzyme I (EI) and histidine phosphocarrier protein (HPr), and of membrane-bound sugar specific permeases (enzymes II). Each enzyme II (EII) complex consists of one or two hydrophobic integral membrane domains (domains C and D) and two hydrophilic domains (domains A and B). EII complexes may exist as distinct proteins or as a single multidomain protein. The PTS catalyzes the uptake of carbohydrates and their conversion into their respective phosphoesters during transport. There are four successive phosphoryl transfers in the PTS. Initial autophosphorylation of EI, using PEP as a substrate, is followed by transfer of the phosphoryl group from EI to HPr. EIIA catalyzes the self-phosphoryl transfer from HPr after which the phosphoryl group is transferred to histidine or cysteine residues of EIIB. The sugar is transported through the membrane-bound EIIC and is phosphorylated by the appropriate sugar-specific EIIB.

Interactions and regulation (reference wiring, genes placed by orthology)
* Key: -> activation, -| inhibition, => induced expression, =| repressed expression, --- binding, -+- dissociation, ..> indirect effect, -/- lost interaction, ... state change.
* ptsP -> VC184_06885 [ptsH]/VC184_12300 [ptsH] (phosphorylation)
* VC184_06885 [ptsH]/VC184_12300 [ptsH] -> nagE; VC184_15380 [scrA]; VC184_02175 [bglF]/VC184_02915 [bglF]/VC184_03240 [bglF]; VC184_12295 [celA]; VC184_12315 [cmtB]/VC184_12310 [mtlA]; the complex of VC184_10525 [ulaA] + VC184_10535 [ulaC] + VC184_10530 [ulaB] (phosphorylation)
* nagE is linked to N-Acetyl-D-glucosamine 6-phosphate (relation type not given)
* VC184_02175 [bglF]/VC184_02915 [bglF]/VC184_03240 [bglF] is linked to Arbutin 6-phosphate/Salicin 6-phosphate (relation type not given)
* VC184_15380 [scrA] is linked to Sucrose 6-phosphate (relation type not given)
* VC184_12315 [cmtB]/VC184_12310 [mtlA] is linked to D-Mannitol 1-phosphate (relation type not given)
* The complex of VC184_10525 [ulaA] + VC184_10535 [ulaC] + VC184_10530 [ulaB] is linked to L-Ascorbate 6-phosphate (relation type not given)
* VC184_12295 [celA] is linked to N,N'-Diacetylchitobiose 6'-phosphate/6-Phospho-beta-D-glucosyl-(1,4)-D-glucose (relation type not given)
* VC184_06885 [ptsH]/VC184_12300 [ptsH] -> VC184_06880 [fruA] (phosphorylation)
* VC184_06875 [fruK] is linked to beta-D-Fructose 1,6-bisphosphate (relation type not given)
* N-Acetyl-D-glucosamine is linked to nagE (relation type not given)
* Sucrose is linked to VC184_15380 [scrA] (relation type not given)
* Arbutin/Salicin is linked to VC184_02175 [bglF]/VC184_02915 [bglF]/VC184_03240 [bglF] (relation type not given)
* Mannitol is linked to VC184_12315 [cmtB]/VC184_12310 [mtlA] (relation type not given)
* Ascorbate is linked to the complex of VC184_10525 [ulaA] + VC184_10535 [ulaC] + VC184_10530 [ulaB] (relation type not given)
* Cellobiose/Chitobiose is linked to VC184_12295 [celA] (relation type not given)

Genes
* VC184_06875: 1-phosphofructokinase [K00882; EC 2.7.1.56]
* VC184_02175: beta-glucoside-specific PTS transporter subunit IIABC [K02757; EC 2.7.1.-]
* VC184_02915: beta-glucoside-specific PTS transporter subunit IIABC [K02757; EC 2.7.1.-]
* VC184_03240: glucose PTS transporter subunit IIA [K02757; EC 2.7.1.-]
* VC184_12295: PTS sugar transporter [K02760; EC 2.7.1.196, 2.7.1.205]
* VC184_06880: fructose-specific PTS transporter subunit EIIC [K02770; EC 2.7.1.202]
* VC184_06885: HPr family phosphocarrier protein [K02784]
* VC184_12300: HPr family phosphocarrier protein [K02784]
* VC184_12315: PTS sugar transporter subunit IIA [K02798; EC 2.7.1.197]
* VC184_12310: PTS mannitol transporter subunit IICB [K02800; EC 2.7.1.197]
* nagE (VC184_00945): N-acetylglucosamine-specific PTS transporter subunit IIBC [K02804; EC 2.7.1.193]
* VC184_15380: PTS transporter subunit EIIC [K02810; EC 2.7.1.211]
* VC184_10535: PTS sugar transporter subunit IIA [K02821; EC 2.7.1.194]
* VC184_10530: PTS sugar transporter subunit IIB [K02822; EC 2.7.1.194]
* VC184_10525: PTS ascorbate transporter subunit IIC [K03475]
* ptsP (VC184_12305): phosphoenolpyruvate--protein phosphotransferase [K08483; EC 2.7.3.9]
